# Coenzyme metabolism > pyridoxalphosphate biosynthesis > salvage biosynthetic pathway

Organism: Daucus carota
Source: MapMan bin assignment (PLAZA 5.0)

Coenzyme metabolism > pyridoxalphosphate biosynthesis > salvage biosynthetic pathway > pyridoxal kinase (SNO1/SOS4) (1):
DCAR_025877

Identifier: 7.7.2
Parent bin: Coenzyme metabolism > pyridoxalphosphate biosynthesis
Child terms with annotated genes: Coenzyme metabolism > pyridoxalphosphate biosynthesis > salvage biosynthetic pathway > pyridoxal kinase (SNO1/SOS4) (1)
